Organism: Macaca mulatta

Receptors in cell-cell communication lists:
1. LRP1: listed by ConnectomeDB2025; inferred from the human pair; PMID 14596620

Ligand: SERPINE2